Organism: Nannizzia gypsea CBS 118893. Proteins placed by automatic annotation (unreviewed entries).

Sub-pathway: nicotinate D-ribonucleotide from nicotinate
Step 1 of 1: nicotinate phosphoribosyltransferase (EC 6.3.4.21). Genes: MGYG_07507 (E4V3C5)
  5-phospho-alpha-D-ribose 1-diphosphate + nicotinate + ATP + H2O = nicotinate beta-D-ribonucleotide + ADP + phosphate + diphosphate [RHEA:36163]

Sub-pathway: quinolinate from L-kynurenine
Step 1 of 3: kynurenine 3-monooxygenase (EC 1.14.13.9). Genes: BNA4 (MGYG_07453, E4V371)
  L-kynurenine + NADPH + O2 + H(+) = 3-hydroxy-L-kynurenine + NADP(+) + H2O [RHEA:20545]
Step 2 of 3: kynureninase (EC 3.7.1.3). Genes: BNA5 (MGYG_00781, E5R1P3)
  L-kynurenine + H2O = anthranilate + L-alanine + H(+) [RHEA:16813]
  3-hydroxy-L-kynurenine + H2O = 3-hydroxyanthranilate + L-alanine + H(+) [RHEA:25143]
Step 3 of 3: 3-hydroxyanthranilate 3,4-dioxygenase (EC 1.13.11.6). Genes: BNA1 (MGYG_05100, E4UYD5)
  3-hydroxyanthranilate + O2 = (2Z,4Z)-2-amino-3-carboxymuconate 6-semialdehyde [RHEA:17953]

Sub-pathway: nicotinate D-ribonucleotide from quinolinate
Step 1 of 1: nicotinate-nucleotide diphosphorylase (carboxylating) (EC 2.4.2.19). Genes: MGYG_05656 (E4UX72)
  nicotinate beta-D-ribonucleotide + CO2 + diphosphate = quinolinate + 5-phospho-alpha-D-ribose 1-diphosphate + 2 H(+) [RHEA:12733]

Sub-pathway: deamido-NAD(+) from nicotinate D-ribonucleotide
Step 1 of 1: nicotinate-nucleotide adenylyltransferase (EC 2.7.7.18); nicotinamide-nucleotide adenylyltransferase (EC 2.7.7.1). Genes: MGYG_01426 (E5R0V4)
  nicotinate beta-D-ribonucleotide + ATP + H(+) = deamido-NAD(+) + diphosphate [RHEA:22860]
  beta-nicotinamide D-ribonucleotide + ATP + H(+) = diphosphate + NAD(+) [RHEA:21360]

Sub-pathway: NAD(+) from deamido-NAD(+) (L-Gln route)
Step 1 of 1: NAD(+) synthase (glutamine-hydrolyzing) (EC 6.3.5.1). Genes: MGYG_01122 (E5QYW3)
  deamido-NAD(+) + L-glutamine + ATP + H2O = L-glutamate + AMP + diphosphate + NAD(+) + H(+) [RHEA:24384]

Pathway: NAD(+) biosynthesis (cofactor biosynthesis) in Nannizzia gypsea CBS 118893.
